Valine, leucine and isoleucine degradation in Caldicellulosiruptor owensensis (strain ATCC 700167 / DSM 13100 / OL)
Subsystem of Path2Models BMID000000141715, a genome-scale metabolic model of Caldicellulosiruptor owensensis (strain ATCC 700167 / DSM 13100 / OL). It holds 15 reactions and 17 genes.
The model assigns no subsystems; reactions are grouped by the KEGG pathway of their KEGG reaction, so a group may be only a fragment of its pathway. Arrows are two-way because the pipeline did not curate directions.

1. R07600 (MNXR60444_i), EC 1.2.4.4
   H(+) + [Dihydrolipoyllysine-residue (2-methylpropanoyl)transferase] S-(2-methylpropanoyl)dihydrolipoyllysine + Thiamine diphosphate <=> 2-Methyl-1-hydroxypropyl-TPP + Enzyme N6-(lipoyl)lysine  (intracellular)
   Genes: Calow_0565

2. R07599 (MNXR60443_i), EC 1.2.4.4
   2 H(+) + 3-methyl-2-oxobutanoate + Thiamine diphosphate <=> CO(2) + 2-Methyl-1-hydroxypropyl-TPP  (intracellular)
   Genes: Calow_0565

3. R07603 (MNXR60447_i), EC 1.2.4.4
   2 H(+) + (S)-3-methyl-2-oxovalerate + Thiamine diphosphate <=> CO(2) + 2-Methyl-1-hydroxybutyl-TPP  (intracellular)
   Genes: Calow_0565 or Calow_0564

4. R07604 (MNXR60448_i), EC 1.2.4.4
   H(+) + [Dihydrolipoyllysine-residue (2-methylpropanoyl)transferase] S-(2-methylbutanoyl)dihydrolipoyllysine + Thiamine diphosphate <=> 2-Methyl-1-hydroxybutyl-TPP + Enzyme N6-(lipoyl)lysine  (intracellular)
   Genes: Calow_0565 or Calow_0564

5. enzyme N6-(dihydrolipoyl)lysine:NAD+ oxidoreductase (MNXR60456_i), EC 1.8.1.4
   H(+) + NADH(2-) + Enzyme N6-(lipoyl)lysine <=> dihydrolipoylprotein + NAD(+)  (intracellular)
   Genes: Calow_0564 or Calow_0913 or Calow_0914 or Calow_0915 or Calow_0916 or Calow_0565 or Calow_0563 or Calow_0714 or Calow_0715 or Calow_0716 or Calow_0717 or Calow_1450 or Calow_1451

6. (S)-2-methylbutanoyl-CoA:enzyme N6-(dihydrolipoyl)lysine S-(2-methylbutanoyl)transferase (MNXR59455_i), EC 2.3.1.168
   dihydrolipoylprotein + 2-methylbutanoyl-CoA <=> CoA + [Dihydrolipoyllysine-residue (2-methylpropanoyl)transferase] S-(2-methylbutanoyl)dihydrolipoyllysine  (intracellular)
   Genes: Calow_0564 or Calow_0565

7. L-leucine:NAD+ oxidoreductase (deaminating) (MNXR5732_i), EC 1.4.1.9
   H(+) + NADH(2-) + NH4(+) + 4-methyl-2-oxopentanoate <=> L-leucine zwitterion + H2O + NAD(+)  (intracellular)
   Genes: Calow_0541

8. L-Leucine:2-oxoglutarate aminotransferase (MNXR31792_i), EC 2.6.1.42, 2.6.1.6, 2.6.1.67
   4-methyl-2-oxopentanoate + L-glutamate <=> L-leucine zwitterion + 2-oxoglutarate  (intracellular)
   Genes: Calow_0541 or MetaCyc_GHVV_549_MONOMER

9. L-Valine:2-oxoglutarate aminotransferase (MNXR32586_i), EC 2.6.1.42, 2.6.1.6
   3-methyl-2-oxobutanoate + L-glutamate <=> L-valine zwitterion + 2-oxoglutarate  (intracellular)
   Genes: Calow_0541 or MetaCyc_GHVV_549_MONOMER

10. L-Isoleucine:2-oxoglutarate aminotransferase (MNXR31743_i), EC 2.6.1.42, 2.6.1.67
   2-oxoglutarate + L-isoleucine zwitterion <=> (S)-3-methyl-2-oxovalerate + L-glutamate  (intracellular)
   Genes: Calow_0541 or MetaCyc_GHVV_549_MONOMER

11. L-Isoleucine:oxygen oxidoreductase (deaminating) (MNXR5949_i), EC 1.4.3.2
   H2O + L-isoleucine zwitterion + dioxygen <=> NH4(+) + hydrogen peroxide + (S)-3-methyl-2-oxovalerate  (intracellular)
   Genes: Calow_0541

12. L-Valine:NAD+ oxidoreductase(deaminating) (MNXR14818_i), EC 1.4.1.23, 1.4.1.9
   H(+) + NADH(2-) + NH4(+) + 3-methyl-2-oxobutanoate <=> L-valine zwitterion + H2O + NAD(+)  (intracellular)
   Genes: Calow_0541

13. R07602 (MNXR60446_i), EC 1.2.4.4
   H(+) + [Dihydrolipoyllysine-residue (2-methylpropanoyl)transferase] S-(3-methylbutanoyl)dihydrolipoyllysine + Thiamine diphosphate <=> 3-Methyl-1-hydroxybutyl-TPP + Enzyme N6-(lipoyl)lysine  (intracellular)
   Genes: Calow_0565

14. R07601 (MNXR60445_i), EC 1.2.4.4
   2 H(+) + 4-methyl-2-oxopentanoate + Thiamine diphosphate <=> CO(2) + 3-Methyl-1-hydroxybutyl-TPP  (intracellular)
   Genes: Calow_0565

15. 3-methyl-2-oxobutanoate:ferredoxin oxidoreductase (decarboxylating;CoA-2-methylpropanoylating) (MNXR57134_i), EC 1.2.7.7
   H(+) + CO(2) + reduced ferredoxin + isobutyryl-CoA <=> CoA + oxidized ferredoxin + 3-methyl-2-oxobutanoate  (intracellular)
   Genes: MetaCyc_GHVV_729_MONOMER or MetaCyc_GHVV_1486_MONOMER

Genes: Calow_0564, Calow_0913, Calow_0914, Calow_0915, Calow_0916, Calow_0565, Calow_0563, Calow_0714, Calow_0715, Calow_0716, Calow_0717, Calow_1450, Calow_1451, Calow_0541, MetaCyc_GHVV_549_MONOMER, MetaCyc_GHVV_729_MONOMER, MetaCyc_GHVV_1486_MONOMER